Protein sumoylation in Phialophora macrospora

Class: Protein modification. Proteins placed by automatic annotation (unreviewed entries).

Other members. Genes: PV04_10730 (A0A0D2F3V7), PV04_09148 (A0A0D2FBG2), PV04_03360 (A0A0D2FS46)
